Organism: Butyrivibrio fibrisolvens DSM 3071. Proteins placed by automatic annotation (unreviewed entries).

Sub-pathway: sn-glycerol 3-phosphate from glycerol
Step 1 of 1: glycerol kinase (EC 2.7.1.30). Genes: glpK (SAMN02745229_03227, A0A1M6BV60)
  glycerol + ATP = sn-glycerol 3-phosphate + ADP + H(+) [RHEA:21644]

Pathway: glycerol degradation via glycerol kinase pathway (polyol metabolism) in Butyrivibrio fibrisolvens DSM 3071.
